Glutathione biosynthesis in Neurospora crassa OR74A

Class: Sulfur metabolism. Proteins placed by automatic annotation (unreviewed entries).

Sub-pathway: glutathione from L-cysteine and L-glutamate
Step 2 of 2: glutathione synthase (EC 6.3.2.3). Genes: NCU06191 (U9W4L8)
  gamma-L-glutamyl-L-cysteine + glycine + ATP = glutathione + ADP + phosphate + H(+) [RHEA:13557]

Not placed at a step:
Other members. Genes: NCU04596 (A3RNH5)
